D-glycero-D-manno-heptose 7-phosphate biosynthesis in Thioflexithrix psekupsensis

Class: Carbohydrate biosynthesis. Proteins placed by automatic annotation (unreviewed entries).

Sub-pathway: D-glycero-alpha-D-manno-heptose 7-phosphate and D-glycero-beta-D-manno-heptose 7-phosphate from sedoheptulose 7-phosphate
Step 1 of 1: D-sedoheptulose-7-phosphate isomerase (EC 5.3.1.28). Genes: gmhA (TPSD3_08985, A0A251X8X6)
  2 D-sedoheptulose 7-phosphate = D-glycero-alpha-D-manno-heptose 7-phosphate + D-glycero-beta-D-manno-heptose 7-phosphate [RHEA:27489]
